# Solute transport > carrier-mediated transport > CPA superfamily > CPA-2 family > proton:potassium cation antiporter (KEA)

Organism: Lotus japonicus
Source: MapMan bin assignment (MapMan store resource 543)

Genes assigned to this bin (6):
- lotjagi4g1v0042600
- lotjagi2g1v0158800
- lotjagi5g1v0041100
- lotjagi4g1v0440900
- lotjagi1g1v0472600
- lotjagi3g1v0380300

Identifier: 24.2.8.2.2
Parent bin: Solute transport > carrier-mediated transport > CPA superfamily > CPA-2 family
